L-arginine degradation via ADI pathway in Streptomyces cyaneochromogenes

Class: Amino-acid degradation. Proteins placed by automatic annotation (unreviewed entries).

Sub-pathway: carbamoyl phosphate from L-arginine
Step 1 of 2: arginine deiminase (EC 3.5.3.6). Genes: arcA (EJ357_35030, A0A3S9MFX3)
  L-arginine + H2O = L-citrulline + NH4(+) [RHEA:19597]
